A KEGG organism pathway
Organism: Cytobacillus spongiae (Prokaryotes > Bacteria > Bacilli > Cytobacillus)
Derived from the reference map by orthology, which does not show that the pathway is active here.

Reaction sequence 1:
(1) Acetyl-CoA <=> Acetyl phosphate. Acetyl-CoA + Orthophosphate <=> CoA + Acetyl phosphate (R00230, EC 2.3.1.8). Catalysed by phosphate acetyltransferase: pta (LS684_19570); putative phosphotransacetylase: LS684_18040.
(2) Acetyl phosphate <=> Acetate. ATP + Acetate <=> ADP + Acetyl phosphate (R00315, EC 2.7.2.1). Catalysed by acetate kinase: LS684_16180.

Reaction sequence 2 (genes listed for only part of it):
(1) Acetyl-CoA => Pyruvate. 2 Reduced ferredoxin + Acetyl-CoA + CO2 + 2 H+ <=> 2 Oxidized ferredoxin + Pyruvate + CoA (R01196, EC 1.2.7.1, 1.2.7.11). Catalysed by pyruvate ferredoxin oxidoreductase alpha subunit: LS684_06905; pyruvate ferredoxin oxidoreductase gamma subunit: LS684_06900; 2-oxoglutarate/2-oxoacid ferredoxin oxidoreductase subunit alpha: LS684_20665; 2-oxoglutarate/2-oxoacid ferredoxin oxidoreductase subunit beta: LS684_08640, LS684_20670.
(2) Pyruvate => Phosphoenolpyruvate. Reaction R00199 or R00206. No gene is listed for this step.
(3) Phosphoenolpyruvate => Oxaloacetate. Reaction R00345. No gene is listed for this step.
- Alternative to steps 2-3: Pyruvate => Oxaloacetate. ATP + Pyruvate + HCO3- <=> ADP + Orthophosphate + Oxaloacetate (R00344, EC 6.4.1.1). Catalysed by pyruvate carboxylase: pyc (LS684_07480).
(4) Oxaloacetate => (S)-Malate. (S)-Malate + NAD+ <=> Oxaloacetate + NADH + H+ (R00342, EC 1.1.1.37). Catalysed by malate dehydrogenase: mdh (LS684_16025).
(5) (S)-Malate <=> Fumarate. (S)-Malate <=> Fumarate + H2O (R01082, EC 4.2.1.2). Catalysed by fumarate hydratase, class I: LS684_03365; fumarate hydratase, class II: fumC (LS684_05250).
(6) Fumarate <=> Succinate. Quinone + Succinate <=> Hydroquinone + Fumarate (R02164, EC 1.3.5.1). Catalysed by succinate dehydrogenase flavoprotein subunit: sdhA (LS684_15750); succinate dehydrogenase iron-sulfur subunit: sdhB (LS684_15745); succinate dehydrogenase cytochrome b subunit: LS684_15755.
(7) Succinate => Succinyl-CoA. ATP + Succinate + CoA <=> ADP + Orthophosphate + Succinyl-CoA (R00405, EC 6.2.1.5). Catalysed by succinyl-CoA synthetase alpha subunit: sucD (LS684_08165); succinyl-CoA synthetase beta subunit: sucC (LS684_08160).
(8) Succinyl-CoA => 2-Oxoglutarate. 2 Reduced ferredoxin + Succinyl-CoA + CO2 + 2 H+ <=> 2 Oxidized ferredoxin + 2-Oxoglutarate + CoA (R01197, EC 1.2.7.11, 1.2.7.3). Catalysed by 2-oxoglutarate/2-oxoacid ferredoxin oxidoreductase subunit alpha: LS684_20665; 2-oxoglutarate/2-oxoacid ferredoxin oxidoreductase subunit beta: LS684_08640, LS684_20670.
(9) 2-Oxoglutarate => Isocitrate. Isocitrate + NADP+ <=> 2-Oxoglutarate + CO2 + NADPH + H+ (R00267, EC 1.1.1.42). Catalysed by isocitrate dehydrogenase: icd (LS684_16030).
(10) Isocitrate => cis-Aconitate. Isocitrate <=> cis-Aconitate + H2O (R01900, EC 4.2.1.3). Catalysed by aconitate hydratase A / 2-methylisocitrate dehydratase: acnA (LS684_10420), acnA (LS684_22385).
(11) cis-Aconitate => Citrate. Citrate <=> cis-Aconitate + H2O (R01325, EC 4.2.1.3). Catalysed by aconitate hydratase A / 2-methylisocitrate dehydratase: acnA.
(12) Citrate => (3S)-Citryl-CoA. Reaction R01322. No gene is listed for this step.
(13) (3S)-Citryl-CoA => Oxaloacetate + Acetyl-CoA. Reaction R00354. No gene is listed for this step.

Further reactions:
- Acetyl-CoA => Malonyl-CoA. ATP + Acetyl-CoA + HCO3- <=> ADP + Orthophosphate + Malonyl-CoA (R00742, EC 6.4.1.2). Catalysed by acetyl-CoA carboxylase, biotin carboxylase subunit: LS684_07660, accC (LS684_14180); acetyl-CoA carboxylase carboxyl transferase subunit alpha: accA (LS684_16070); acetyl-CoA carboxylase carboxyl transferase subunit beta: accD (LS684_16075); acetyl-CoA carboxylase biotin carboxyl carrier protein: LS684_07665, LS684_10840, accB (LS684_14185).
- (S)-Methylmalonyl-CoA => (R)-Methylmalonyl-CoA. (R)-Methylmalonyl-CoA <=> (S)-Methylmalonyl-CoA (R02765, EC 5.1.99.1). Catalysed by methylmalonyl-CoA/ethylmalonyl-CoA epimerase: mce (LS684_13945).
- (R)-Methylmalonyl-CoA <=> Succinyl-CoA (R00833, EC 5.4.99.2). Catalysed by methylmalonyl-CoA mutase: scpA (LS684_14015), LS684_14020.
- Acetoacetyl-CoA => Acetyl-CoA. 2 Acetyl-CoA <=> CoA + Acetoacetyl-CoA (R00238, EC 2.3.1.9). Catalysed by acetyl-CoA C-acetyltransferase: LS684_09330, LS684_13750, LS684_19475.
- Formate + Tetrahydrofolate => 10-Formyltetrahydrofolate. Tetrahydrofolate + Formate + ATP <=> ADP + Orthophosphate + 10-Formyltetrahydrofolate (R00943, EC 6.3.4.3). Catalysed by formate--tetrahydrofolate ligase: LS684_12775.
- 10-Formyltetrahydrofolate => 5,10-Methenyltetrahydrofolate. 5,10-Methenyltetrahydrofolate + H2O <=> 10-Formyltetrahydrofolate + H+ (R01655, EC 3.5.4.9). Catalysed by methylenetetrahydrofolate dehydrogenase (NADP+) / methenyltetrahydrofolate cyclohydrolase: LS684_12040, folD (LS684_14165).
- 5,10-Methenyltetrahydrofolate => 5,10-Methylenetetrahydrofolate. 5,10-Methylenetetrahydrofolate + NADP+ <=> 5,10-Methenyltetrahydrofolate + NADPH (R01220, EC 1.5.1.5). Catalysed by methylenetetrahydrofolate dehydrogenase (NADP+) / methenyltetrahydrofolate cyclohydrolase: LS684_12040, folD.
- Acetate => Acetyl-CoA. ATP + Acetate + CoA <=> AMP + Diphosphate + Acetyl-CoA (R00235, EC 6.2.1.1). Catalysed by acetyl-CoA synthetase: LS684_16230, acsA (LS684_16310).

This pathway is Carbon fixation pathways in prokaryotes - Cytobacillus spongiae.
KEGG pathway cspg00720
Class: Metabolism > Energy metabolism

Modules complete in this genome:
- Phosphate acetyltransferase-acetate kinase pathway, acetyl-CoA => acetate (M00579)
